5-phospho-alpha-D-ribose 1-diphosphate biosynthesis in Nocardia stercoris

Class: Metabolic intermediate biosynthesis. Proteins placed by automatic annotation (unreviewed entries).

Sub-pathway: 5-phospho-alpha-D-ribose 1-diphosphate from D-ribose 5-phosphate (route I)
Step 1 of 1: ribose-phosphate diphosphokinase (EC 2.7.6.1). Genes: prs (EBN03_00370, A0A3M2LDM8)
  D-ribose 5-phosphate + ATP = 5-phospho-alpha-D-ribose 1-diphosphate + AMP + H(+) [RHEA:15609]
